Organism: Loktanella fryxellensis. Proteins placed by automatic annotation (unreviewed entries).

Member: anhydro-N-acetylmuramic acid kinase (EC 2.7.1.170). Genes: anmK (SAMN04488003_101162, A0A1H7YIL0)
  1,6-anhydro-N-acetyl-beta-muramate + ATP + H2O = N-acetyl-D-muramate 6-phosphate + ADP + H(+) [RHEA:24952]

Pathway: 1,6-anhydro-N-acetylmuramate degradation (amino-sugar metabolism) in Loktanella fryxellensis.
